Organism: Vibrio ishigakensis. Proteins placed by automatic annotation (unreviewed entries).

Sub-pathway: pyridoxal 5'-phosphate from pyridoxine 5'-phosphate
Step 1 of 1: pyridoxal 5'-phosphate synthase (EC 1.4.3.5). Genes: pdxH (JCM19231_710, A0A0B8P316)
  pyridoxine 5'-phosphate + O2 = pyridoxal 5'-phosphate + H2O2 [RHEA:15149]
  pyridoxamine 5'-phosphate + O2 + H2O = pyridoxal 5'-phosphate + H2O2 + NH4(+) [RHEA:15817]

Pathway: pyridoxal 5'-phosphate salvage (cofactor metabolism) in Vibrio ishigakensis.
